A KEGG organism pathway
Organism: Larus michahellis (yellow-legged gull) (Eukaryotes > Animals > Birds > other Neoaves)
Derived from the reference map by orthology, which does not show that the pathway is active here.
Only part of this genome's gene assignments is listed here.

[Reactions]
D-Glucose => D-Glucose 6-phosphate. ATP + D-Glucose <=> ADP + D-Glucose 6-phosphate (R00299, EC 2.7.1.1, 2.7.1.2). Catalysed by hexokinase: 141733445, 141745271, 141745272, HK3 (141749931); glucokinase: GCK (141733328).

This pathway is Neomycin, kanamycin and gentamicin biosynthesis - Larus michahellis (yellow-legged gull).
KEGG pathway lmic00524
Class: Metabolism > Biosynthesis of other secondary metabolites
